Lipoic acid metabolism - Simkania negevensis
KEGG pathway sng00785
Organism: Simkania negevensis (Prokaryotes > Bacteria > Chlamydiota > Simkania)
Genes are placed on KEGG's reference pathway by orthology. The organism may not use every step.
Class: Metabolism > Metabolism of cofactors and vitamins

[Pyruvate oxidation, pyruvate => acetyl-CoA (module M00307, complete in this genome)]
Step 1: Pyruvate + Thiamin diphosphate => 2-(alpha-Hydroxyethyl)thiamine diphosphate. Pyruvate + Thiamin diphosphate <=> 2-(alpha-Hydroxyethyl)thiamine diphosphate + CO2 (R00014, EC 1.2.4.1). Catalysed by pyruvate dehydrogenase E1 component subunit alpha: pdhA (SNE_A08100); pyruvate dehydrogenase E1 component subunit beta: pdhB (SNE_A08110).
Step 2: 2-(alpha-Hydroxyethyl)thiamine diphosphate + Enzyme N6-(lipoyl)lysine <=> [Dihydrolipoyllysine-residue acetyltransferase] S-acetyldihydrolipoyllysine + Thiamin diphosphate (R03270, EC 1.2.4.1). Catalysed by pyruvate dehydrogenase E1 component subunit alpha: pdhA; pyruvate dehydrogenase E1 component subunit beta: pdhB.
Step 3: [Dihydrolipoyllysine-residue acetyltransferase] S-acetyldihydrolipoyllysine => Acetyl-CoA + Enzyme N6-(dihydrolipoyl)lysine. Acetyl-CoA + Enzyme N6-(dihydrolipoyl)lysine <=> CoA + [Dihydrolipoyllysine-residue acetyltransferase] S-acetyldihydrolipoyllysine (R02569, EC 2.3.1.12). Catalysed by pyruvate dehydrogenase E2 component (dihydrolipoyllysine-residue acetyltransferase): pdhC (SNE_A08120).
* Alternative to steps 1-3: Pyruvate => Acetyl-CoA. Pyruvate + CoA + NAD+ <=> Acetyl-CoA + CO2 + NADH + H+ (R00209, EC 1.2.1.104). Catalysed by pyruvate dehydrogenase E1 component subunit alpha: pdhA; pyruvate dehydrogenase E1 component subunit beta: pdhB; dihydrolipoyl dehydrogenase: lpdA (SNE_A01990), dld1 (SNE_A11100); pyruvate dehydrogenase E2 component (dihydrolipoyllysine-residue acetyltransferase): pdhC.
Step 4: Enzyme N6-(dihydrolipoyl)lysine <=> Enzyme N6-(lipoyl)lysine. Enzyme N6-(dihydrolipoyl)lysine + NAD+ <=> Enzyme N6-(lipoyl)lysine + NADH + H+ (R07618, EC 1.8.1.4). Catalysed by dihydrolipoyl dehydrogenase: lpdA, dld1.

[Lipoic acid biosynthesis, plants and bacteria, octanoyl-ACP => dihydrolipoyl-E2/H (module M00881, partly present)]
Step 1: Octanoyl-[acp] => [Lipoyl-carrier protein E2]-N6-octanoyl-L-lysine. Reaction R12427. No gene is listed for this step.
Step 2: [Lipoyl-carrier protein E2]-N6-octanoyl-L-lysine => Enzyme N6-(dihydrolipoyl)lysine. [Lipoyl-carrier protein E2]-N6-octanoyl-L-lysine + [Fe-S] cluster scaffold protein carrying a [4Fe-4S]2+ cluster + 2 S-Adenosyl-L-methionine + 2 Reduced [2Fe-2S] ferredoxin + 8 H+ <=> Enzyme N6-(dihydrolipoyl)lysine + [Fe-S] cluster scaffold protein + 2 Hydrogen sulfide + 4 Fe2+ + 2 L-Methionine + 2 5'-Deoxyadenosine + 2 Oxidized [2Fe-2S] ferredoxin (R12423, EC 2.8.1.8). Catalysed by lipoyl synthase: lipA (SNE_A01980).
Step 3: From the substrate of step 1: Octanoyl-[acp] => [Glycine cleavage system H]-N6-octanoyl-L-lysine. Reaction R12428. No gene is listed for this step.
Step 4: [Glycine cleavage system H]-N6-octanoyl-L-lysine => Dihydrolipoylprotein. [Glycine cleavage system H]-N6-octanoyl-L-lysine + [Fe-S] cluster scaffold protein carrying a [4Fe-4S]2+ cluster + 2 S-Adenosyl-L-methionine + 2 Reduced [2Fe-2S] ferredoxin + 8 H+ <=> Dihydrolipoylprotein + [Fe-S] cluster scaffold protein + 2 Hydrogen sulfide + 4 Fe2+ + 2 L-Methionine + 2 5'-Deoxyadenosine + 2 Oxidized [2Fe-2S] ferredoxin (R12424, EC 2.8.1.8). Catalysed by lipoyl synthase: lipA.

[Further reactions]
* Dihydrolipoylprotein <=> Lipoylprotein. Dihydrolipoylprotein + NAD+ <=> Lipoylprotein + NADH + H+ (R03815, EC 1.8.1.4). Catalysed by dihydrolipoyl dehydrogenase: lpdA, dld1.
* 2-Oxoglutarate + Thiamin diphosphate => 3-Carboxy-1-hydroxypropyl-ThPP. 2-Oxoglutarate + Thiamin diphosphate <=> 3-Carboxy-1-hydroxypropyl-ThPP + CO2 (R00621, EC 1.2.4.2). Catalysed by 2-oxoglutarate dehydrogenase E1 component: sucA (SNE_A11080).
* 3-Carboxy-1-hydroxypropyl-ThPP + Enzyme N6-(lipoyl)lysine <=> [Dihydrolipoyllysine-residue succinyltransferase] S-succinyldihydrolipoyllysine + Thiamin diphosphate (R03316, EC 1.2.4.2). Catalysed by 2-oxoglutarate dehydrogenase E1 component: sucA.
* Links Thiamin diphosphate + 3-Methyl-2-oxobutanoic acid and 2-Methyl-1-hydroxypropyl-ThPP. 3-Methyl-2-oxobutanoic acid + Thiamin diphosphate <=> 2-Methyl-1-hydroxypropyl-ThPP + CO2 (R07599, EC 1.2.4.4). Catalysed by 2-oxoisovalerate dehydrogenase E1 component: bfmBAB (SNE_A05470).
* Links 2-Methyl-1-hydroxypropyl-ThPP + Enzyme N6-(lipoyl)lysine and Thiamin diphosphate + [Dihydrolipoyllysine-residue (2-methylpropanoyl)transferase] S-(2-methylpropanoyl)dihydrolipoyllysine. 2-Methyl-1-hydroxypropyl-ThPP + Enzyme N6-(lipoyl)lysine <=> [Dihydrolipoyllysine-residue (2-methylpropanoyl)transferase] S-(2-methylpropanoyl)dihydrolipoyllysine + Thiamin diphosphate (R07600, EC 1.2.4.4). Catalysed by 2-oxoisovalerate dehydrogenase E1 component: bfmBAB.
* Links Thiamin diphosphate + 4-Methyl-2-oxopentanoate and 3-Methyl-1-hydroxybutyl-ThPP. 4-Methyl-2-oxopentanoate + Thiamin diphosphate <=> 3-Methyl-1-hydroxybutyl-ThPP + CO2 (R07601, EC 1.2.4.4). Catalysed by 2-oxoisovalerate dehydrogenase E1 component: bfmBAB.
* Links 3-Methyl-1-hydroxybutyl-ThPP + Enzyme N6-(lipoyl)lysine and Thiamin diphosphate + [Dihydrolipoyllysine-residue (2-methylpropanoyl)transferase] S-(3-methylbutanoyl)dihydrolipoyllysine. 3-Methyl-1-hydroxybutyl-ThPP + Enzyme N6-(lipoyl)lysine <=> [Dihydrolipoyllysine-residue (2-methylpropanoyl)transferase] S-(3-methylbutanoyl)dihydrolipoyllysine + Thiamin diphosphate (R07602, EC 1.2.4.4). Catalysed by 2-oxoisovalerate dehydrogenase E1 component: bfmBAB.
* Links Thiamin diphosphate + (S)-3-Methyl-2-oxopentanoic acid and 2-Methyl-1-hydroxybutyl-ThPP. (S)-3-Methyl-2-oxopentanoic acid + Thiamin diphosphate <=> 2-Methyl-1-hydroxybutyl-ThPP + CO2 (R07603, EC 1.2.4.4). Catalysed by 2-oxoisovalerate dehydrogenase E1 component: bfmBAB.
* Links 2-Methyl-1-hydroxybutyl-ThPP + Enzyme N6-(lipoyl)lysine and Thiamin diphosphate + [Dihydrolipoyllysine-residue (2-methylpropanoyl)transferase] S-(2-methylbutanoyl)dihydrolipoyllysine. 2-Methyl-1-hydroxybutyl-ThPP + Enzyme N6-(lipoyl)lysine <=> [Dihydrolipoyllysine-residue (2-methylpropanoyl)transferase] S-(2-methylbutanoyl)dihydrolipoyllysine + Thiamin diphosphate (R07604, EC 1.2.4.4). Catalysed by 2-oxoisovalerate dehydrogenase E1 component: bfmBAB.
* [Dihydrolipoyllysine-residue succinyltransferase] S-glutaryldihydrolipoyllysine => Enzyme N6-(dihydrolipoyl)lysine + Glutaryl-CoA. Glutaryl-CoA + Enzyme N6-(dihydrolipoyl)lysine <=> CoA + [Dihydrolipoyllysine-residue succinyltransferase] S-glutaryldihydrolipoyllysine (R02571, EC 2.3.1.61). Catalysed by 2-oxoglutarate dehydrogenase E2 component (dihydrolipoamide succinyltransferase): bfmBB (SNE_A03690), sucB (SNE_A11090).
* [Dihydrolipoyllysine-residue succinyltransferase] S-succinyldihydrolipoyllysine => Succinyl-CoA + Enzyme N6-(dihydrolipoyl)lysine. Succinyl-CoA + Enzyme N6-(dihydrolipoyl)lysine <=> CoA + [Dihydrolipoyllysine-residue succinyltransferase] S-succinyldihydrolipoyllysine (R02570, EC 2.3.1.61). Catalysed by 2-oxoglutarate dehydrogenase E2 component (dihydrolipoamide succinyltransferase): bfmBB, sucB.
* (R)-Lipoate => Lipoyl-AMP. ATP + (R)-Lipoate <=> Diphosphate + Lipoyl-AMP (R07770, EC 6.3.1.20). Catalysed by lipoate---protein ligase: SNE_A04550.
* Octanoic acid => [Lipoyl-carrier protein E2]-N6-octanoyl-L-lysine. ATP + Octanoic acid + Lipoyl-carrier protein E2 <=> [Lipoyl-carrier protein E2]-N6-octanoyl-L-lysine + AMP + Diphosphate (R12429, EC 6.3.1.20). Catalysed by lipoate---protein ligase: SNE_A04550.
* (R)-Lipoate => Lipoylprotein. ATP + (R)-Lipoate + Glycine cleavage system H <=> Lipoylprotein + AMP + Diphosphate (R12433, EC 6.3.1.20). Catalysed by lipoate---protein ligase: SNE_A04550.
* Dihydrolipoate => Dihydrolipoyl-AMP. ATP + Dihydrolipoate <=> Dihydrolipoyl-AMP + Diphosphate (R12434). Catalysed by lipoate---protein ligase: SNE_A04550.
* (R)-Lipoate => Enzyme N6-(lipoyl)lysine. ATP + (R)-Lipoate + Lipoyl-carrier protein E2 <=> Enzyme N6-(lipoyl)lysine + AMP + Diphosphate (R12449, EC 6.3.1.20). Catalysed by lipoate---protein ligase: SNE_A04550.

[Other genes on the map]
* gcvH (SNE_A04670): glycine cleavage system H protein [K02437]

[Modules complete in this genome]
* Pyruvate oxidation, pyruvate => acetyl-CoA (M00307)
